AGORA2 Erysipelothrix rhusiopathiae ATCC 19414, a genome-scale metabolic model of Erysipelothrix rhusiopathiae ATCC 19414: subsystems with one or two reactions

1. Acetyl Coenzyme A C-Acetyltransferase, EC 2.3.1.9
   2 Acetyl-CoA <-> Acetoacetyl-CoA + CoA  (cytosol)
   Genes: HMPREF0357_RS03690 or HMPREF0357_RS03690
Subsystem: Tryptophan metabolism

1. adenylsuccinate lyase, EC 4.3.2.2
   N6-(1,2-Dicarboxyethyl)-AMP <-> AMP + Fumarate  (cytosol)
   Genes: HMPREF0357_RS02370
2. adenylosuccinate lyase, EC 4.3.2.2
   (S)-2-[5-Amino-1-(5-phospho-D-ribosyl)imidazole-4-carboxamido]succinate <-> 5-Amino-1-(5-Phospho-D-ribosyl)imidazole-4-carboxamide + Fumarate  (cytosol)
   Genes: HMPREF0357_RS02370
Subsystem: Purine synthesis

1. Alanyl Aminopeptidase (Cys-Gly), EC 3.4.11.1, 3.4.11.2, 3.4.11.23, 3.4.13.-, 3.4.13.18
   L-cysteinylglycine + H2O -> L-cysteine + Glycine  (cytosol)
   Genes: (HMPREF0357_RS06180 or HMPREF0357_RS07535) or HMPREF0357_RS00110 or HMPREF0357_RS01105
2. Gamma-glutamyltransferase, EC 2.3.2.2
   L-cysteinylglycine + L-glutamate -> Reduced glutathione + H2O  (cytosol)
Subsystem: Glutathione metabolism

1. L-ascorbate 6-phosphate lactonase, EC 3.1.1.-
   L-ascorbate-6-phosphate + H2O -> 3-keto-L-gulonate-6-phosphate + H+  (cytosol)
   Genes: HMPREF0357_RS01325
Subsystem: Ascorbate and aldarate metabolism

1. biotin-carboxyl-carrier-protein:carbon-dioxide ligase (ADP-forming), EC 6.3.4.14
   Holocarboxylase (biotin covalent bound to Lys residue of apoC) + ATP + Bicarbonate <-> ADP + Carboxybiotin-carboxyl-carrier protein + H+ + phosphate  (cytosol)
   Genes: HMPREF0357_RS01455 and unknown genes
Subsystem: Biotin metabolism

1. Butyrate kinase, reversible, EC 2.7.2.7
   ATP + Butyrate <-> ADP + Butanoyl phosphate  (cytosol)
   Genes: HMPREF0357_RS04925
2. Phosphate butyryltransferase (EC 2.3.1.19)
   Butanoyl-CoA + phosphate <-> Butanoyl phosphate + CoA  (cytosol)
   Genes: HMPREF0357_RS04920
Subsystem: Butanoate metabolism

1. 4-carboxymuconolactone decarboxylase, EC 4.1.1.44
   2-Carboxy-2,5-dihydro-5-oxofuran-2-acetate + H+ -> 5-Oxo-4,5-dihydrofuran-2-acetate + CO2  (cytosol)
   Genes: HMPREF0357_RS05265
Subsystem: Benzoate degradation

1. Coproporphyrinogen Oxidase (O2 Required), EC 1.3.3.3
   Coproporphyrinogen III + 2 H+ + O2 -> 2 CO2 + 2 H2O + Protoporphyrinogen IX  (cytosol)
   Genes: HMPREF0357_RS00370
Subsystem: Heme synthesis

1. diaminopimelate decarboxylase, EC 4.1.1.20
   meso-2,6-Diaminoheptanedioate + H+ -> CO2 + L-lysine  (cytosol)
   Genes: HMPREF0357_RS04695 or HMPREF0357_RS07740
2. L-2-Amino-6-oxopimelate conversion to 2,3,4,5-Tetrahydrodipicolinate (spontaneous)
   L-2-Amino-6-oxopimelate -> H2O + H+ + 2,3,4,5-Tetrahydrodipicolinate  (cytosol)
Subsystem: Lysine metabolism

1. alpha-dextrin endo-1,6-alpha-glucosidase/ pullulanase, EC 3.2.1.41
   Dextran 40, 1,6-alpha-D-Glucan + 40 H2O -> 40 Maltose  (extracellular space)
Subsystem: Plant polysaccharide degradation

1. Cytidine Deaminase (Gemcitabine)
   Gemcitabine + H2O + H+ -> 2,2-Difluorodeoxyuridine + Ammonium  (cytosol)
   Genes: 525280.3.779.peg or 525280.3.910.peg
Subsystem: Drug metabolism

1. Erythrose 4-phosphate dehydrogenase, EC 1.2.1.72
   D-Erythrose 4-phosphate + H2O + NAD+ <-> 4-Phospho-D-erythronate + 2 H+ + NADH  (cytosol)
   Genes: HMPREF0357_RS04205
2. Pyridoxine biosynthesis glutamine amidotransferase, EC 2.4.2.-
   Glyceraldehyde 3-phosphate + L-glutamine + D-ribulose 5-phosphate(2-) -> L-glutamate + 3 H2O + H+ + phosphate + Pyridoxal 5-phosphate  (cytosol)
Subsystem: Vitamin B6 metabolism

1. L-Glutamate 5-Semialdehyde Dehydratase (Spontaneous)
   L-Glutamate 5-semialdehyde -> 1-Pyrroline-5-carboxylate + H2O + H+  (cytosol)
2. ornithine carbamoyltransferase, EC 2.1.3.3
   Carbamoyl phosphate + Ornithine <-> L-citrulline + H+ + phosphate  (cytosol)
   Genes: HMPREF0357_RS01690
Subsystem: Urea cycle

1. Phosphoserine Phosphatase (L-Serine), EC 3.1.3.3
   H2O + O-Phospho-L-serine -> phosphate + L-serine  (cytosol)
   Genes: HMPREF0357_RS04065
2. Glycine Hydroxymethyltransferase, Reversible, EC 2.1.2.1
   L-serine + 5,6,7,8-Tetrahydrofolate <-> Glycine + H2O + 5,10-Methylenetetrahydrofolate  (cytosol)
   Genes: HMPREF0357_RS03840
Subsystem: Glycine, serine, alanine, and threonine metabolism

1. Glutamyl-tRNA synthetase, EC 6.1.1.17
   ATP + L-glutamate + tRNA (Glu) -> AMP + L-Glutamyl-tRNA(Glu) + Diphosphate  (cytosol)
   Genes: HMPREF0357_RS03695
Subsystem: tRNA Charging

1. Carboxylic Acid Dissociation, EC 4.2.1.1
   CO2 + H2O <-> H+ + Bicarbonate  (cytosol)
   Genes: HMPREF0357_RS01930
Subsystem: Miscellaneous

1. Imidazole Acetaldeyde Dehydrogenase, EC 1.2.1.3
   H2O + imidazole-4-acetaldehyde + NAD+ -> 2 H+ + imidazol-4-ylacetate + NADH  (cytosol)
   Genes: HMPREF0357_RS03565
Subsystem: Histidine metabolism

1. Oxaloacetate Decarboxylase, EC 1.1.1.38, 1.1.1.40, 4.1.1.-, 4.1.1.3
   H+ + Oxaloacetate -> CO2 + Pyruvate  (cytosol)
   Genes: HMPREF0357_RS01490 or HMPREF0357_RS01500 or HMPREF0357_RS01505
Subsystem: Unassigned

1. Inorganic Diphosphatase, EC 3.6.1.1
   H2O + Diphosphate -> H+ + 2 phosphate  (cytosol)
   Genes: HMPREF0357_RS00215
Subsystem: Oxidative phosphorylation

1. RE1944, EC 2.3.1.65
   ATP + Lipoate <-> lipoyl-AMP(1-) + Diphosphate  (cytosol)
   Genes: HMPREF0357_RS00130
Subsystem: Lipoate metabolism

1. Superoxide Dismutase, EC 1.15.1.1
   2 H+ + 2 superoxide -> Hydrogen peroxide + O2  (cytosol)
   Genes: HMPREF0357_RS06665
2. hydrogen peroxide reductase (thioredoxin), EC 1.11.1.7
   Hydrogen peroxide + Reduced thioredoxin -> 2 H2O + Oxidized thioredoxin  (cytosol)
   Genes: HMPREF0357_RS06920 or HMPREF0357_RS04385
Subsystem: ROS detoxification

1. thiazole phosphate synthesis
   ATP + L-cysteine + 1-deoxy-D-xylulose 5-phosphate + L-tyrosine -> 4-Hydroxy-benzyl alcohol + 4-Methyl-5-(2-phosphoethyl)-thiazole + L-alanine + AMP + CO2 + H2O + H+ + Diphosphate  (cytosol)
   Genes: unknown genes and HMPREF0357_RS00480 and unknown gene
2. Thiamin Pyrophosphokinase (Ec 2.7.6.2)
   ATP + Thiamin -> AMP + H+ + Thiamine diphosphate  (cytosol)
   Genes: HMPREF0357_RS02820
Subsystem: Thiamine metabolism

1. Peptide-methionine thioredoxin-disulfide S-oxidoreductase
   H2O + Peptide-L-methionine + Oxidized thioredoxin <-> Peptide-L-methionine (R)-S-oxide + Reduced thioredoxin  (cytosol)
   Genes: HMPREF0357_RS07275
Subsystem: Others

1. Thioredoxin reductase (EC 1.8.1.9)
   H+ + NADPH + Oxidized thioredoxin <-> NADP+ + Reduced thioredoxin  (cytosol)
   Genes: HMPREF0357_RS05430 or HMPREF0357_RS04170
Subsystem: Sulfur metabolism

1. Tyrosine Transaminase, EC 2.6.1.1, 2.6.1.5, 2.6.1.57, 2.6.1.9
   2-Oxoglutarate + L-tyrosine <-> 3-(4-hydroxyphenyl)pyruvate + L-glutamate  (cytosol)
   Genes: HMPREF0357_RS00910
Subsystem: Tyrosine metabolism